Organism: Propioniciclava coleopterorum HDW11, genome GCF_011393335.1 (Actinomycetota); 1 of 7 orthologous groups of one pathway present.

- DotG, Type IVB secretion/DNA transfer system protein DotG/IcmE, contains pentapeptide repeats (COG1357): G7070_RS05725 (WP_206079960.1, 221 aa), G7070_RS16135 (WP_166234588.1, 409 aa)
Not found in this genome: DotC (COG6034), DotD (COG6035), DotE (COG6036), DotF (COG6037), DotH (COG6038), DotN (COG6039)

Pathway or system: Type IVB secretion/DNA transfer system.
